Propanoyl-CoA degradation in Caenorhabditis remanei

Class: Metabolic intermediate metabolism. Proteins placed by automatic annotation (unreviewed entries).

Sub-pathway: succinyl-CoA from propanoyl-CoA
Step 1 of 3: propionyl-CoA carboxylase (EC 6.4.1.3). Genes: Cre-pcca-1 (CRE_00045, E3LCL8), FL82_01419 (A0A261B987)
  propanoyl-CoA + hydrogencarbonate + ATP = (S)-methylmalonyl-CoA + ADP + phosphate + H(+) [RHEA:23720]
  butanoyl-CoA + hydrogencarbonate + ATP = (2S)-ethylmalonyl-CoA + ADP + phosphate + H(+) [RHEA:59520]
